Nucleotide Metabolism in Thermus arciformis CGMCC 1 6992
Subsystem of EMBL GEMs Thermus arciformis CGMCC 1 6992, a genome-scale metabolic model of Thermus arciformis CGMCC 1 6992. It holds 3 reactions and 3 genes.
The model file names no subsystems; reactions are grouped by the subsystem or pathway that their identifiers have in BiGG, VMH, KEGG or MetaCyc, so a group may be only a fragment of its pathway.

1. Adenylate kinase (Inorganic triphosphate) (ADK2), EC 2.7.4.3
   AMP + Inorganic triphosphate ⇌ ADP + Diphosphate  (cytosol)
   Genes: WP_093004642.1

2. CTP synthase  NH3 (CTPS1), EC 6.3.4.2
   ATP + Ammonium + UTP → ADP + CTP + 2 H+ + Phosphate  (cytosol)
   Genes: WP_093004852.1

3. 5-Methylcytosine aminohydrolase (MCSNAH), EC 3.5.4.1
   H+ + H2O + 5-Methylcytosine ⇌ Ammonium + Thymine  (cytosol)
   Genes: WP_093005990.1

Genes: WP_093004642.1, WP_093004852.1, WP_093005990.1